Molybdopterin biosynthesis in Chionis minor

Class: Cofactor biosynthesis. Proteins placed by automatic annotation (unreviewed entries).

Member: molybdopterin molybdotransferase (EC 2.10.1.1); molybdopterin adenylyltransferase (EC 2.7.7.75). Genes: Gphn (CHIMIN_R12293, A0A7K7FCT4)
  adenylyl-molybdopterin + molybdate = Mo-molybdopterin + AMP + H(+) [RHEA:35047]
  molybdopterin + ATP + H(+) = adenylyl-molybdopterin + diphosphate [RHEA:31331]
Member: cyclic pyranopterin monophosphate synthase (EC 4.6.1.17); GTP 3',8-cyclase (EC 4.1.99.22). Genes: Mocs1 (CHIMIN_R02382, A0A7K7F042)
  (8S)-3',8-cyclo-7,8-dihydroguanosine 5'-triphosphate = cyclic pyranopterin phosphate + diphosphate [RHEA:49580]
  GTP + AH2 + S-adenosyl-L-methionine = (8S)-3',8-cyclo-7,8-dihydroguanosine 5'-triphosphate + 5'-deoxyadenosine + L-methionine + A + H(+) [RHEA:49576]
Other members. Genes: Mocs2_1 (CHIMIN_R15464, A0A7K7EZ04)
